EMBL GEMs Chondromyces apiculatus DSM 436: Galactose metabolism
Organism: Chondromyces apiculatus DSM 436
4 reactions and 1 gene.
The model file names no subsystems; reactions are grouped by the subsystem or pathway that their identifiers have in BiGG, VMH, KEGG or MetaCyc, so a group may be only a fragment of its pathway.

1. 6-phospho-beta-galactosidase (6PGALSZ)
   H2O + Lactose-6-phosphate → D-Glucose + D-Galactose 6-phosphate  (cytosol)
   Genes: WP_044249275.1

2. Galactose-6-phosphate isomerase (GAL6PI)
   D-Galactose 6-phosphate ⇌ D-Tagatose 6-phosphate  (cytosol)

3. Beta-glucuronidase (tryptophanyl) (GLCAASE3)
   H2O + Tryptophanyl-beta-D-glucuronide → D-Glucuronate + H+ + L-Tryptophan  (cytosol)

4. Glucuronosyltransferase (tryptophanyl) (GLCURT)
   L-Tryptophan + UDP-D-glucuronate ⇌ UDP + Tryptophanyl-beta-D-glucuronide  (cytosol)